Organism: Hordeum vulgare
Source: MapMan bin assignment (PLAZA 5.0)

Cytosolic glucanotransferase (1):
Horvu_MOREX_2H01G144900

Cytosolic alpha-glucan phosphorylase (2):
Horvu_MOREX_3H01G524700, Horvu_MOREX_3H01G524600

MapMan bin: Carbohydrate metabolism > starch metabolism > degradation > maltose metabolism
Identifier: 3.2.3.5
Parent bin: Carbohydrate metabolism > starch metabolism > degradation
Child terms with annotated genes: Carbohydrate metabolism > starch metabolism > degradation > maltose metabolism > cytosolic glucanotransferase (DPE2) (1); Carbohydrate metabolism > starch metabolism > degradation > maltose metabolism > cytosolic alpha-glucan phosphorylase (2)
